Organism: Rhipicephalus pulchellus. Proteins placed by automatic annotation (unreviewed entries).

Other members. Genes: L7LWF9

Pathway: menaquinone biosynthesis (quinol/quinone metabolism) in Rhipicephalus pulchellus.
